MapMan bin: RNA biosynthesis > RNA polymerase II-dependent transcription > transcription elongation > ELONGATOR transcription elongation complex
Species: Digitaria exilis
Database: MapMan bin assignment (PLAZA 5.0)
Identifier: 15.3.5.2
Parent bin: RNA biosynthesis > RNA polymerase II-dependent transcription > transcription elongation
Child terms with annotated genes: RNA biosynthesis > RNA polymerase II-dependent transcription > transcription elongation > ELONGATOR transcription elongation complex > component ELP1 (2); RNA biosynthesis > RNA polymerase II-dependent transcription > transcription elongation > ELONGATOR transcription elongation complex > component ELP2 (1); RNA biosynthesis > RNA polymerase II-dependent transcription > transcription elongation > ELONGATOR transcription elongation complex > component ELP3 (1); RNA biosynthesis > RNA polymerase II-dependent transcription > transcription elongation > ELONGATOR transcription elongation complex > component ELP4 (2); RNA biosynthesis > RNA polymerase II-dependent transcription > transcription elongation > ELONGATOR transcription elongation complex > component ELP5 (2); RNA biosynthesis > RNA polymerase II-dependent transcription > transcription elongation > ELONGATOR transcription elongation complex > component ELP6 (2); RNA biosynthesis > RNA polymerase II-dependent transcription > transcription elongation > ELONGATOR transcription elongation complex > associated regulatory component DRL1 (2)

RNA biosynthesis > RNA polymerase II-dependent transcription > transcription elongation > ELONGATOR transcription elongation complex > component ELP1 (2):
Dexi9A01G0016490, Dexi9B01G0011830

RNA biosynthesis > RNA polymerase II-dependent transcription > transcription elongation > ELONGATOR transcription elongation complex > component ELP2 (1):
Dexi6B01G0015720

RNA biosynthesis > RNA polymerase II-dependent transcription > transcription elongation > ELONGATOR transcription elongation complex > component ELP3 (1):
Dexi7B01G0011280

RNA biosynthesis > RNA polymerase II-dependent transcription > transcription elongation > ELONGATOR transcription elongation complex > component ELP4 (2):
- Dexi9A01G0007050
- Dexi9B01G0006740

RNA biosynthesis > RNA polymerase II-dependent transcription > transcription elongation > ELONGATOR transcription elongation complex > component ELP5 (2):
- Dexi9A01G0043930
- Dexi9B01G0043210

RNA biosynthesis > RNA polymerase II-dependent transcription > transcription elongation > ELONGATOR transcription elongation complex > component ELP6 (2):
Dexi9A01G0039130, Dexi9B01G0038080

RNA biosynthesis > RNA polymerase II-dependent transcription > transcription elongation > ELONGATOR transcription elongation complex > associated regulatory component DRL1 (2):
Dexi2B01G0036390, Dexi2A01G0037380
